A KEGG organism pathway
Organism: Hirschia baltica (Prokaryotes > Bacteria > Alphaproteobacteria > Hirschia)
Projected from a reference pathway through KEGG orthologs, so not all of it need apply to this organism.

## Reaction sequence 1 (genes listed for only part of it)
1. Acetyl-CoA <=> Acetoacetyl-CoA. 2 Acetyl-CoA <=> CoA + Acetoacetyl-CoA (R00238, EC 2.3.1.9). Catalysed by acetyl-CoA C-acetyltransferase: Hbal_0930, Hbal_2198.
2. Acetoacetyl-CoA + Acetyl-CoA => (S)-3-Hydroxy-3-methylglutaryl-CoA. Reaction R01978. No gene is listed for this step.
3. (S)-3-Hydroxy-3-methylglutaryl-CoA => Acetoacetate + Acetyl-CoA. (S)-3-Hydroxy-3-methylglutaryl-CoA <=> Acetyl-CoA + Acetoacetate (R01360, EC 4.1.3.4). Catalysed by hydroxymethylglutaryl-CoA lyase: Hbal_1509.
4. Acetoacetate <=> (R)-3-Hydroxybutanoate. (R)-3-Hydroxybutanoate + NAD+ <=> Acetoacetate + NADH + H+ (R01361, EC 1.1.1.30). Catalysed by 3-hydroxybutyrate dehydrogenase: Hbal_1593.
5. From the product of step 3: Acetoacetate => Acetone. Reaction R01366. No gene is listed for this step.

## Further reactions
Succinate semialdehyde => Succinate. Succinate semialdehyde + NAD+ + H2O <=> Succinate + NADH + H+ (R00713, EC 1.2.1.16). Catalysed by succinate-semialdehyde dehydrogenase / glutarate-semialdehyde dehydrogenase: Hbal_0178, Hbal_2520, Hbal_2632.
Succinate semialdehyde => Succinate. Succinate semialdehyde + NADP+ + H2O <=> Succinate + NADPH + H+ (R00714, EC 1.2.1.16, 1.2.1.79). Catalysed by succinate-semialdehyde dehydrogenase / glutarate-semialdehyde dehydrogenase: Hbal_0178, Hbal_2520, Hbal_2632.
Acetoacetate <=> Acetoacetyl-CoA. Succinyl-CoA + Acetoacetate <=> Succinate + Acetoacetyl-CoA (R00410, EC 2.8.3.5). Catalysed by 3-oxoacid CoA-transferase subunit A: Hbal_1595; 3-oxoacid CoA-transferase subunit B: Hbal_1594.
Succinate <=> Fumarate. Quinone + Succinate <=> Hydroquinone + Fumarate (R02164, EC 1.3.5.1). Catalysed by succinate dehydrogenase flavoprotein subunit: Hbal_0303; succinate dehydrogenase iron-sulfur subunit: Hbal_0305; succinate dehydrogenase cytochrome b subunit: Hbal_0301; succinate dehydrogenase membrane anchor subunit: Hbal_0302.
Pyruvate => (S)-2-Acetolactate. (S)-2-Acetolactate + CO2 <=> 2 Pyruvate (R00226, EC 2.2.1.6). Catalysed by acetolactate synthase I/II/III large subunit: Hbal_0467, Hbal_2610; acetolactate synthase I/III small subunit: Hbal_0468.
(R)-Acetoin <=> (R,R)-Butane-2,3-diol. (R,R)-Butane-2,3-diol + NAD+ <=> (R)-Acetoin + NADH + H+ (R02946, EC 1.1.1.4). Catalysed by meso-butanediol dehydrogenase / (S,S)-butanediol dehydrogenase / diacetyl reductase: Hbal_1494.
Diacetyl => (R)-Acetoin. (R)-Acetoin + NAD+ <=> Diacetyl + NADH + H+ (R02855, EC 1.1.1.303). Catalysed by meso-butanediol dehydrogenase / (S,S)-butanediol dehydrogenase / diacetyl reductase: Hbal_1494.
Diacetyl => (S)-Acetoin. Diacetyl + NADH + H+ <=> (S)-Acetoin + NAD+ (R09078, EC 1.1.1.304). Catalysed by meso-butanediol dehydrogenase / (S,S)-butanediol dehydrogenase / diacetyl reductase: Hbal_1494.
(S)-Acetoin <=> (S,S)-Butane-2,3-diol. (S,S)-Butane-2,3-diol + NAD+ <=> (S)-Acetoin + NADH + H+ (R03707, EC 1.1.1.76). Catalysed by meso-butanediol dehydrogenase / (S,S)-butanediol dehydrogenase / diacetyl reductase: Hbal_1494.
Crotonoyl-CoA <=> (S)-3-Hydroxybutanoyl-CoA. (S)-3-Hydroxybutanoyl-CoA <=> Crotonoyl-CoA + H2O (R03026, EC 4.2.1.17). Catalysed by 3-hydroxyacyl-CoA dehydrogenase / enoyl-CoA hydratase / 3-hydroxybutyryl-CoA epimerase: Hbal_0931.
(S)-3-Hydroxybutanoyl-CoA <=> Acetoacetyl-CoA. (S)-3-Hydroxybutanoyl-CoA + NAD+ <=> Acetoacetyl-CoA + NADH + H+ (R01975, EC 1.1.1.35). Catalysed by 3-hydroxyacyl-CoA dehydrogenase / enoyl-CoA hydratase / 3-hydroxybutyryl-CoA epimerase: Hbal_0931.
(S)-3-Hydroxybutanoyl-CoA <=> Acetoacetyl-CoA. (S)-3-Hydroxybutanoyl-CoA + NADP+ <=> Acetoacetyl-CoA + NADPH + H+ (R01976, EC 1.1.1.157). Catalysed by 3-hydroxybutyryl-CoA dehydrogenase: Hbal_0242.
(S)-3-Hydroxybutanoyl-CoA <=> (R)-3-Hydroxybutanoyl-CoA (R03276, EC 5.1.2.3). Catalysed by 3-hydroxyacyl-CoA dehydrogenase / enoyl-CoA hydratase / 3-hydroxybutyryl-CoA epimerase: Hbal_0931.
(R)-3-Hydroxybutanoyl-CoA <=> Acetoacetyl-CoA. (R)-3-Hydroxybutanoyl-CoA + NADP+ <=> Acetoacetyl-CoA + NADPH + H+ (R01977, EC 1.1.1.36). Catalysed by acetoacetyl-CoA reductase: Hbal_2358.
(R)-3-Hydroxybutanoyl-CoA <=> Crotonoyl-CoA. (R)-3-Hydroxybutanoyl-CoA <=> Crotonoyl-CoA + H2O (R03027, EC 4.2.1.55). Catalysed by 3-hydroxybutyryl-CoA dehydratase: Hbal_0980.
(R)-3-Hydroxybutanoyl-CoA <=> Poly-beta-hydroxybutyrate. n (R)-3-Hydroxybutanoyl-CoA <=> Poly-beta-hydroxybutyrate + n CoA (R04254, EC 2.3.1.304). Catalysed by poly[(R)-3-hydroxyalkanoate] polymerase subunit PhaC: Hbal_1867.
meso-2,3-Butanediol <=> (R)-Acetoin. meso-2,3-Butanediol + NAD+ <=> (R)-Acetoin + NADH + H+ (R10505, EC 1.1.1.-). Catalysed by meso-butanediol dehydrogenase / (S,S)-butanediol dehydrogenase / diacetyl reductase: Hbal_1494.

The pathway described above: Butanoate metabolism - Hirschia baltica
KEGG pathway hba00650
Class: Metabolism > Carbohydrate metabolism
